Organism: Huiozyma naganishii CBS 8797. Proteins placed by automatic annotation (unreviewed entries).

Sub-pathway: L-arginine from L-ornithine and carbamoyl phosphate
Step 3 of 3: argininosuccinate lyase (EC 4.3.2.1). Genes: KNAG0I01560 (KNAG_0I01560, J7RQ88)
  2-(N(omega)-L-arginino)succinate = fumarate + L-arginine [RHEA:24020]

Sub-pathway: N(2)-acetyl-L-ornithine from L-glutamate
Step 1 of 4: amino-acid N-acetyltransferase (EC 2.3.1.1). Genes: KNAG0B05260 (KNAG_0B05260, J7S3Y5)
  L-glutamate + acetyl-CoA = N-acetyl-L-glutamate + CoA + H(+) [RHEA:24292]
Step 1 of 4: amino-acid N-acetyltransferase (EC 2.3.1.1); glutamate N-acetyltransferase (EC 2.3.1.35). Genes: KNAG0M02580 (KNAG_0M02580, J7SBK2)
  L-glutamate + acetyl-CoA = N-acetyl-L-glutamate + CoA + H(+) [RHEA:24292]
  N(2)-acetyl-L-ornithine + L-glutamate = N-acetyl-L-glutamate + L-ornithine [RHEA:15349]

Not placed at a step:
Other members. Genes: KNAG0K01180 (KNAG_0K01180, J7RRL9), KNAG0A01200 (KNAG_0A01200, J7S1T4), KNAG0L01590 (KNAG_0L01590, J7SAI5)

Pathway: L-arginine biosynthesis (amino-acid biosynthesis) in Huiozyma naganishii CBS 8797.
